A KEGG organism pathway
Organism: Fannyhessea vaginae (Prokaryotes > Bacteria > Actinomycetota > Fannyhessea)
Projected from a reference pathway through KEGG orthologs, so not all of it need apply to this organism.

## Reactions
* Primary alcohol <=> Aldehyde. Primary alcohol + NAD+ <=> Aldehyde + NADH + H+ (R00623, EC 1.1.1.1). Catalysed by acetaldehyde dehydrogenase / alcohol dehydrogenase: adhE (I6G91_01185).
* Aldehyde <=> Fatty acid. Aldehyde + NAD+ + H2O <=> Fatty acid + NADH + H+ (R00631, EC 1.2.1.3). Catalysed by aldehyde dehydrogenase (NAD+): I6G91_00230.

Name of this pathway: Fatty acid degradation - Fannyhessea vaginae
KEGG pathway fvg00071
Class: Metabolism > Lipid metabolism
